A KEGG organism pathway
Organism: Lancefieldella parvula (Prokaryotes > Bacteria > Actinomycetota > Lancefieldella)
Derived from the reference map by orthology, which does not show that the pathway is active here.

## Reactions
- CDP-choline + (FucNAc4N)1 (GalNAc)2 (Glc)1 (Rib-ol)1 (P)1 (PP-Und)1 => (Cho)1 (FucNAc4N)1 (GalNAc)2 (Glc)1 (Rib-ol)1 (P)2 (PP-Und)1. CDP-choline + G13199 <=> CMP + G13200 (R12821, EC 2.7.8.-). Catalysed by lipopolysaccharide cholinephosphotransferase: Apar_1000, Apar_1004.
- di-trans,poly-cis-Undecaprenyl diphosphate => di-trans,poly-cis-Undecaprenyl phosphate. di-trans,poly-cis-Undecaprenyl diphosphate + H2O <=> di-trans,poly-cis-Undecaprenyl phosphate + Orthophosphate (R05627, EC 3.6.1.27). Catalysed by undecaprenyl-diphosphatase: Apar_0381.

## Other genes on the map
- Apar_1295: cell envelope-related transcriptional attenuator [K01005; EC 2.7.8.-]
- Apar_0187: cell envelope-related transcriptional attenuator [K01005; EC 2.7.8.-]

Name of this pathway: Teichoic acid biosynthesis - Lancefieldella parvula
KEGG pathway apv00552
Class: Metabolism > Glycan biosynthesis and metabolism
